Organism: Kosmotoga olearia TBF 19.5.1, genome GCF_000023325.1 (Thermotogota); 4 of 8 orthologous groups of one pathway present.

- UbiE, Ubiquinone/menaquinone biosynthesis C-methylase UbiE/MenG (COG2226): KOLE_RS03215 (WP_012745132.1, 216 aa), KOLE_RS04880 (WP_015868337.1, 200 aa), KOLE_RS09165 (WP_015869141.1, 264 aa), KOLE_RS10175 (WP_015869336.1, 256 aa)
- BioF, 7-keto-8-aminopelargonate synthetase (COG0156; EC 2.3.1.47): KOLE_RS10745 (WP_015869444.1, 393 aa)
  6-carboxyhexanoyl-[ACP] + L-alanine + H(+) = (8S)-8-amino-7-oxononanoate + holo-[ACP] + CO2
- BioB, Biotin synthase (COG0502; EC 2.8.1.6): KOLE_RS02030 (WP_012744908.1, 363 aa)
  (4R,5S)-dethiobiotin + (sulfur carrier)-SH + 2 reduced [2Fe-2S]-[ferredoxin] + 2 S-adenosyl-L-methionine = (sulfur carrier)-H + biotin + 2 5'-deoxyadenosine + 2 L-methionine + 2 oxidized [2Fe-2S]-[ferredoxin]
- BirA2, Biotin-protein ligase (COG0340; EC 6.3.4.15): KOLE_RS08725 (WP_015869056.1, 241 aa)
  biotin + L-lysyl-[protein] + ATP = N(6)-biotinyl-L-lysyl-[protein] + AMP + diphosphate + H(+)
Not found in this genome: CypX (COG2124), BioW (COG1424), BioA (COG0161), BioD (COG0132)

Pathway or system: Biotin biosynthesis.
